Adenosylcobalamin biosynthesis in Methylophaga frappieri

Class: Cofactor biosynthesis. Proteins placed by automatic annotation (unreviewed entries).

Sub-pathway: adenosylcobalamin from cob(II)yrinate a,c-diamide
Step 2 of 7: corrinoid adenosyltransferase (EC 2.5.1.17). Genes: Q7C_2475 (I1YL07)
  2 cob(II)alamin + reduced [electron-transfer flavoprotein] + 2 ATP = 2 adenosylcob(III)alamin + 2 triphosphate + oxidized [electron-transfer flavoprotein] + 3 H(+) [RHEA:28671]
  2 cob(II)yrinate a,c diamide + reduced [electron-transfer flavoprotein] + 2 ATP = 2 adenosylcob(III)yrinate a,c-diamide + 2 triphosphate + oxidized [electron-transfer flavoprotein] + 3 H(+) [RHEA:11528]

Sub-pathway: precorrin-2 from uroporphyrinogen III
Step 1 of 1: uroporphyrinogen-III C-methyltransferase (EC 2.1.1.107); precorrin-2 dehydrogenase (EC 1.3.1.76); sirohydrochlorin ferrochelatase (EC 4.99.1.4). Genes: cysG (Q7C_283, I1YEW9)
  uroporphyrinogen III + 2 S-adenosyl-L-methionine = precorrin-2 + 2 S-adenosyl-L-homocysteine + H(+) [RHEA:32459]
  precorrin-2 + NAD(+) = sirohydrochlorin + NADH + 2 H(+) [RHEA:15613]
  siroheme + 2 H(+) = sirohydrochlorin + Fe(2+) [RHEA:24360]
